Pentose and glucuronate interconversion in Paracoccus aestuariivivens

Class: Carbohydrate metabolism. Proteins placed by automatic annotation (unreviewed entries).

Member: mannonate dehydratase (EC 4.2.1.8). Genes: uxuA (GL286_00165, A0A6L6J6A9), GL286_18705 (A0A6L6JE01), GL286_17730 (A0A6L6JG38)
  D-mannonate = 2-dehydro-3-deoxy-D-gluconate + H2O [RHEA:20097]
